# Pinene, camphor and geraniol degradation - Acidovorax radicis
KEGG pathway arad00907
Organism: Acidovorax radicis (Prokaryotes > Bacteria > Betaproteobacteria > Acidovorax)
Genes are placed on KEGG's reference pathway by orthology. The organism may not use every step.
Class: Metabolism > Metabolism of terpenoids and polyketides

Reactions
  Geranoyl-CoA => 3-(4-Methylpent-3-en-1-yl)pent-2-enedioyl-CoA. ATP + Geranoyl-CoA + HCO3- <=> ADP + Orthophosphate + 3-(4-Methylpent-3-en-1-yl)pent-2-enedioyl-CoA (R03494, EC 6.4.1.5). Catalysed by geranyl-CoA carboxylase alpha subunit: KI609_03525; geranyl-CoA carboxylase beta subunit: KI609_03505.
  3-(4-Methylpent-3-en-1-yl)pent-2-enedioyl-CoA => 3-Hydroxy-3-(4-methylpent-3-en-1-yl)glutaryl-CoA. 3-Hydroxy-3-(4-methylpent-3-en-1-yl)glutaryl-CoA <=> 3-(4-Methylpent-3-en-1-yl)pent-2-enedioyl-CoA + H2O (R03493, EC 4.2.1.57). Catalysed by isohexenylglutaconyl-CoA hydratase: KI609_03520.
  3-Hydroxy-3-(4-methylpent-3-en-1-yl)glutaryl-CoA => 7-Methyl-3-oxo-6-octenoyl-CoA. 3-Hydroxy-3-(4-methylpent-3-en-1-yl)glutaryl-CoA <=> 7-Methyl-3-oxo-6-octenoyl-CoA + Acetate (R08090, EC 4.1.3.4). Catalysed by hydroxymethylglutaryl-CoA lyase: KI609_02525, KI609_08330, KI609_14595, KI609_19690.
  7-Methyl-3-oxo-6-octenoyl-CoA => 5-Methylhex-4-enoyl-CoA. 7-Methyl-3-oxo-6-octenoyl-CoA + CoA <=> 5-Methylhex-4-enoyl-CoA + Acetyl-CoA (R08091, EC 2.3.1.16). Catalysed by acetyl-CoA acyltransferase: KI609_00965, KI609_03475, KI609_11045, KI609_21580.
  (2E)-5-Methylhexa-2,4-dienoyl-CoA => 3-Hydroxy-5-methylhex-4-enoyl-CoA. (2E)-5-Methylhexa-2,4-dienoyl-CoA + H2O <=> 3-Hydroxy-5-methylhex-4-enoyl-CoA (R08093, EC 4.2.1.17). Catalysed by enoyl-CoA hydratase: KI609_04465.
  5-Methyl-3-oxo-4-hexenoyl-CoA => 3-Methylcrotonyl-CoA. 5-Methyl-3-oxo-4-hexenoyl-CoA + CoA <=> 3-Methylcrotonyl-CoA + Acetyl-CoA (R08095, EC 2.3.1.16). Catalysed by acetyl-CoA acyltransferase: KI609_00965, KI609_03475, KI609_11045, KI609_21580.
  cis-2-Methyl-5-isopropylhexa-2,5-dienoyl-CoA => 3-Hydroxy-2,6-dimethyl-5-methylene-heptanoyl-CoA. cis-2-Methyl-5-isopropylhexa-2,5-dienoyl-CoA + H2O <=> 3-Hydroxy-2,6-dimethyl-5-methylene-heptanoyl-CoA (R06411, EC 4.2.1.17). Catalysed by enoyl-CoA hydratase: KI609_04465.
  trans-2-Methyl-5-isopropylhexa-2,5-dienoyl-CoA => 3-Hydroxy-2,6-dimethyl-5-methylene-heptanoyl-CoA. trans-2-Methyl-5-isopropylhexa-2,5-dienoyl-CoA + H2O <=> 3-Hydroxy-2,6-dimethyl-5-methylene-heptanoyl-CoA (R06412, EC 4.2.1.17). Catalysed by enoyl-CoA hydratase: KI609_04465.
  Links (R)-(+)-Citronellal and Citronellate. (R)-(+)-Citronellal + NAD+ + H2O <=> Citronellate + NADH + H+ (R08087, EC 1.2.1.-). Catalysed by citronellol/citronellal dehydrogenase: KI609_03500.
  Citronellyl-CoA => Geranoyl-CoA. Citronellyl-CoA + Acceptor <=> Geranoyl-CoA + Reduced acceptor (R08089, EC 1.3.99.-). Catalysed by citronellyl-CoA dehydrogenase: KI609_03515.
  Links (S)-(-)-Citronellal and Citronellate. (S)-(-)-Citronellal + NAD+ + H2O <=> Citronellate + NADH + H+ (R08096, EC 1.2.1.-). Catalysed by citronellol/citronellal dehydrogenase: KI609_03500.
  Links beta-Citronellol and (R)-(+)-Citronellal. beta-Citronellol + NAD+ <=> (R)-(+)-Citronellal + NADH + H+ (R10125, EC 1.1.1.-). Catalysed by citronellol/citronellal dehydrogenase: KI609_03500.
  Links (-)-Citronellol and (S)-(-)-Citronellal. (-)-Citronellol + NAD+ <=> (S)-(-)-Citronellal + NADH + H+ (R10126, EC 1.1.1.-). Catalysed by citronellol/citronellal dehydrogenase: KI609_03500.
